Organism: Amycolatopsis umgeniensis. Proteins placed by automatic annotation (unreviewed entries).

Member: glycine hydroxymethyltransferase (EC 2.1.2.1). Genes: glyA (HDA45_002015, A0A841B0S7), glyA (HDA45_003554, A0A841B2B2)
  (6R)-5,10-methylene-5,6,7,8-tetrahydrofolate + glycine + H2O = (6S)-5,6,7,8-tetrahydrofolate + L-serine [RHEA:15481]
Member: methylenetetrahydrofolate reductase (NADH) (EC 1.5.1.54); methylenetetrahydrofolate reductase [NAD(P)H] (EC 1.5.1.20). Genes: HDA45_006725 (A0A841BD27)
  (6S)-5-methyl-5,6,7,8-tetrahydrofolate + NAD(+) = (6R)-5,10-methylene-5,6,7,8-tetrahydrofolate + NADH + H(+) [RHEA:19821]
Member: methenyltetrahydrofolate cyclohydrolase (EC 3.5.4.9); methylenetetrahydrofolate dehydrogenase (NADP(+)) (EC 1.5.1.5). Genes: folD (HDA45_000144, A0A841AST0)
  (6R)-5,10-methenyltetrahydrofolate + H2O = (6R)-10-formyltetrahydrofolate + H(+) [RHEA:23700]
  (6R)-5,10-methylene-5,6,7,8-tetrahydrofolate + NADP(+) = (6R)-5,10-methenyltetrahydrofolate + NADPH [RHEA:22812]

Pathway: tetrahydrofolate interconversion (one-carbon metabolism) in Amycolatopsis umgeniensis.
